Target: NFIL3
Organism: Homo sapiens
Evidence: text mining, prediction, high-throughput screens or automatic expansion of pathway diagrams; not curated as such by hand
Identifier: Q16649
Protein name: Nuclear factor interleukin-3-regulated protein

Text-mined or predicted regulation:
- E2F4 (Transcription factor E2F4) regulates transcription of NFIL3 [HTRIdb, PAZAR, DoRothEA confidence D; PMID 17531812]
- Transcription factors without a cited paper, each regulates transcription of NFIL3: ATF4, IRF9, SOX13, ZHX2, ZNF175 [ReMap, DoRothEA confidence D]; CEBPA [PAZAR, ReMap, DoRothEA confidence B]; CEBPB, EP300, RAD21, STAT3 [ENCODE-proximal]; CEBPD [ARACNe-GTEx, JASPAR, ReMap, DoRothEA confidence B]; CEBPG [JASPAR, ReMap, DoRothEA confidence C]; CTCF [ENCODE-proximal, PAZAR, DoRothEA confidence D]; EGR1, ESR1, FOS, FOXA1, GATA2, GATA3, HNF4A, RUNX1, STAT1 [PAZAR, DoRothEA confidence D]